One subsystem of AGORA2 Photobacterium angustum S14, a genome-scale metabolic model of Photobacterium angustum S14, version 2.01: 8 reactions and 12 genes.
Reactions are grouped by the subsystem they have in other AGORA2 strains.

1. (5-Glutamyl)-peptide:amino-acid 5-glutamyltransferase, EC 2.3.2.2
   L-3-Cyanoalanine + L-glutamate + H+ <-> gamma-Glutamyl-beta-cyanoalanine + H2O  (cytoplasm)
   Genes: Photobacterium_angustum_S14__.RAST.CDS.480

2. (5-Glutamyl)-peptide:amino-acid 5-glutamyltransferase, EC 2.3.2.2
   L-3-Cyanoalanine + L-glutamate + 2 H+ -> gamma-Glutamyl-3-aminopropiononitrile + CO2 + H2O  (cytoplasm)
   Genes: Photobacterium_angustum_S14__.RAST.CDS.480

3. Alanyl Aminopeptidase (Cys-Gly), EC 3.4.11.1, 3.4.11.2, 3.4.11.23, 3.4.13.-, 3.4.13.18
   L-cysteinylglycine + H2O -> L-cysteine + Glycine  (cytoplasm)
   Genes: Photobacterium_angustum_S14__.RAST.CDS.868 or Photobacterium_angustum_S14__.RAST.CDS.2810 or Photobacterium_angustum_S14__.RAST.CDS.1797 or Photobacterium_angustum_S14__.RAST.CDS.994 or Photobacterium_angustum_S14__.RAST.CDS.2572 or Photobacterium_angustum_S14__.RAST.CDS.2573

4. Gamma-Glutamylcysteine Synthetase, EC 6.3.2.2
   ATP + L-cysteine + L-glutamate -> ADP + gamma-L-Glutamyl-L-cysteine + H+ + phosphate  (cytoplasm)
   Genes: Photobacterium_angustum_S14__.RAST.CDS.805

5. Glutathione Synthetase, EC 6.3.2.3
   ATP + gamma-L-Glutamyl-L-cysteine + Glycine -> ADP + Reduced glutathione + H+ + phosphate  (cytoplasm)
   Genes: Photobacterium_angustum_S14__.RAST.CDS.733

6. Glutathione Peroxidase, EC 1.11.1.9
   2 Reduced glutathione + Hydrogen peroxide -> Oxidized glutathione + 2 H2O  (cytoplasm)
   Genes: Photobacterium_angustum_S14__.RAST.CDS.1581 or Photobacterium_angustum_S14__.RAST.CDS.3947

7. glutathione disulfide reductase, EC 1.8.1.7
   2 Reduced glutathione + NADP+ <-> Oxidized glutathione + H+ + NADPH  (cytoplasm)
   Genes: Photobacterium_angustum_S14__.RAST.CDS.331

8. Gamma-glutamyltransferase, EC 2.3.2.2
   L-cysteinylglycine + L-glutamate -> Reduced glutathione + H2O  (cytoplasm)
   Genes: Photobacterium_angustum_S14__.RAST.CDS.480

Genes: Photobacterium_angustum_S14__.RAST.CDS.480, Photobacterium_angustum_S14__.RAST.CDS.868, Photobacterium_angustum_S14__.RAST.CDS.2810, Photobacterium_angustum_S14__.RAST.CDS.1797, Photobacterium_angustum_S14__.RAST.CDS.994, Photobacterium_angustum_S14__.RAST.CDS.2572, Photobacterium_angustum_S14__.RAST.CDS.2573, Photobacterium_angustum_S14__.RAST.CDS.805, Photobacterium_angustum_S14__.RAST.CDS.1581, Photobacterium_angustum_S14__.RAST.CDS.3947, Photobacterium_angustum_S14__.RAST.CDS.331, Photobacterium_angustum_S14__.RAST.CDS.733

Subsystem: Glutathione metabolism